RNA polymerase in Aestuariibaculum lutulentum L182

Genome GCF_032926325.1 (Bacteroidota); 6 of 16 orthologous groups present.

- RpoA, DNA-directed RNA polymerase, alpha subunit/40 kD subunit (COG0202): R1X58_RS02755 (WP_240571833.1, 330 aa)
- RpoB, DNA-directed RNA polymerase, beta subunit/140 kD subunit (COG0085): R1X58_RS01780 (WP_240571633.1, 1270 aa)
- RpoC, DNA-directed RNA polymerase, beta' subunit/160 kD subunit (COG0086): R1X58_RS01775 (WP_240571630.1, 1433 aa)
- RpoD, DNA-directed RNA polymerase, sigma subunit (sigma70/sigma32) (COG0568): R1X58_RS07910 (WP_240573781.1, 287 aa)
- RpoE, DNA-directed RNA polymerase specialized sigma subunit, sigma24 family (COG1595): R1X58_RS01975 (WP_240571678.1, 184 aa), R1X58_RS02585 (WP_240571802.1, 185 aa), R1X58_RS03070 (WP_240571886.1, 183 aa), R1X58_RS03710 (WP_240572009.1, 184 aa), R1X58_RS05635 (WP_240572382.1, 180 aa), R1X58_RS05995 (WP_240572450.1, 170 aa), R1X58_RS06675 (WP_240572576.1, 177 aa), R1X58_RS08510 (WP_240573606.1, 191 aa), R1X58_RS08765 (WP_240573557.1, 197 aa), R1X58_RS09010 (WP_240573511.1, 194 aa), R1X58_RS09050 (WP_240573503.1, 186 aa), R1X58_RS09975 (WP_240574843.1, 181 aa), R1X58_RS10000 (WP_240574862.1, 176 aa), R1X58_RS10040 (WP_240574877.1, 171 aa), R1X58_RS10675 (WP_240572731.1, 164 aa), R1X58_RS10775 (WP_240572748.1, 176 aa), R1X58_RS10980 (WP_240572788.1, 183 aa), R1X58_RS11155 (WP_240572821.1, 169 aa), R1X58_RS12135 (WP_240573010.1, 189 aa), R1X58_RS12235 (WP_240573038.1, 202 aa), R1X58_RS13005 (WP_240574497.1, 174 aa), R1X58_RS14300 (WP_240575079.1, 194 aa), R1X58_RS15060 (WP_240573190.1, 188 aa), R1X58_RS15625 (WP_240573304.1, 188 aa), R1X58_RS15715 (WP_240573322.1, 183 aa)
- RpoN, DNA-directed RNA polymerase specialized sigma subunit, sigma54 homolog (COG1508): R1X58_RS07465 (WP_240575200.1, 486 aa)
Not found in this genome: RpoE (COG3343), RpoEps (COG5503), RpoF (COG1460), RpoZ (COG1758), FliA (COG1191), RPB5 (COG2012), RPB7 (COG1095), RPB9 (COG1594), RPB11 (COG1761), RPC10 (COG1996)
